Cell cycle organisation > mitosis and meiosis > sister chromatid separation > cohesin regulator complex > component SCC3
Allium sativum, MapMan bin assignment (PLAZA 5.0)

Identifier: 13.3.4.1.5
Parent bin: Cell cycle organisation > mitosis and meiosis > sister chromatid separation > cohesin regulator complex

Genes assigned to this bin (1):
- Asa4G06244
